# Amino acid metabolism > biosynthesis > shikimate family

Organism: Triticum dicoccoides
Source: MapMan bin assignment (PLAZA 5.0)

Amino acid metabolism > biosynthesis > shikimate family > shikimate pathway (22):
- LOC119267027 (probable inactive shikimate kinase like 1, chloroplastic)
- LOC119268118 (bifunctional 3-dehydroquinate dehydratase/shikimate dehydrogenase, chloroplastic-like)
- LOC119276027 (bifunctional 3-dehydroquinate dehydratase/shikimate dehydrogenase, chloroplastic-like)
- LOC119311358 (3-dehydroquinate synthase, chloroplastic-like)
- LOC119356901 (shikimate kinase 3, chloroplastic-like)
- LOC119366145 (shikimate kinase 3, chloroplastic-like)
- TRIDC1AG032620
- TRIDC1BG038000
- TRIDC2AG020680
- TRIDC2AG034380
- TRIDC2AG074510
- TRIDC2BG024570
- TRIDC4AG011390
- TRIDC4BG039030
- TRIDC5AG014870
- TRIDC5AG048850
- TRIDC5BG016930
- TRIDC6AG045930
- TRIDC6BG053560
- TRIDC7AG007860
- TRIDC7AG022990
- TRIDC7BG013330

Amino acid metabolism > biosynthesis > shikimate family > phenylalanine and tyrosine (27):
- LOC119269099 (chorismate mutase 1, chloroplastic-like)
- LOC119272516 (arogenate dehydratase 3, chloroplastic-like)
- LOC119277089 (chorismate mutase 1, chloroplastic-like)
- LOC119285361 (arogenate dehydratase/prephenate dehydratase 2, chloroplastic-like)
- LOC119290728 (arogenate dehydratase/prephenate dehydratase 2, chloroplastic-like)
- LOC119290731 (arogenate dehydratase/prephenate dehydratase 2, chloroplastic-like)
- LOC119302980 (arogenate dehydratase/prephenate dehydratase 6, chloroplastic-like)
- LOC119311655 (arogenate dehydratase/prephenate dehydratase 6, chloroplastic-like)
- LOC119332287 (arogenate dehydrogenase 2, chloroplastic-like)
- LOC119335991 (arogenate dehydratase/prephenate dehydratase 6, chloroplastic-like)
- LOC119345275 (bifunctional aspartate aminotransferase and glutamate/aspartate-prephenate aminotransferase-like)
- LOC119355055 (arogenate dehydratase/prephenate dehydratase 6, chloroplastic-like)
- LOC119355057 (arogenate dehydratase/prephenate dehydratase 6, chloroplastic-like)
- LOC119364184 (arogenate dehydratase/prephenate dehydratase 6, chloroplastic-like)
- LOC119364185 (arogenate dehydratase/prephenate dehydratase 6, chloroplastic-like)
- TRIDC1AG040260
- TRIDC2AG009070
- TRIDC2BG010850
- TRIDC6AG020310
- TRIDC6BG026310
- TRIDC7AG032600
- TRIDC7AG048250
- TRIDC7AG057090
- TRIDC7BG023800
- TRIDC7BG039180
- TRIDC7BG049470
- TRIDC7BG049490

Amino acid metabolism > biosynthesis > shikimate family > tryptophan (34):
TRIDC4BG053800 LOC119364525 TRIDC7AG043010 TRIDC4AG012260 TRIDC3AG004660 TRIDC2BG050700 TRIDC7BG039750 TRIDC1AG062940 TRIDC7BG067330 TRIDC5AG070200 TRIDC5AG063260 TRIDC3BG005850 TRIDC5BG067910 TRIDC5BG067890 LOC119300216 TRIDC3BG005740 TRIDC4BG038180 TRIDC2BG013030 TRIDC2AG048260 TRIDC2AG047840 TRIDC4BG037100 TRIDC5BG067780 TRIDC7BG034300 LOC119297246 LOC119303553
LOC119312598 LOC119331279 TRIDC5BG067900 TRIDC1BG072280 TRIDC7AG071930 LOC119303907 TRIDC5BG029220 TRIDC3AG004590 TRIDC4AG013300

Identifier: 4.1.5
Parent bin: Amino acid metabolism > biosynthesis
Child terms with annotated genes: Amino acid metabolism > biosynthesis > shikimate family > shikimate pathway (22); Amino acid metabolism > biosynthesis > shikimate family > phenylalanine and tyrosine (27); Amino acid metabolism > biosynthesis > shikimate family > tryptophan (34)
